# Protein homeostasis > protein quality control > ER Quality Control (ERQC) machinery > calnexin/calreticulin chaperone system > CNX-CRT cycle > lectin chaperone (CNX)

Organism: Elaeis guineensis
Source: MapMan bin assignment (PLAZA 5.0)

Genes assigned to this bin (3):
- p5.00_sc00046_p0026
- p5.00_sc00177_p0017
- p5.00_sc02691_p0001

Identifier: 19.1.1.1.1.1
Parent bin: Protein homeostasis > protein quality control > ER Quality Control (ERQC) machinery > calnexin/calreticulin chaperone system > CNX-CRT cycle
